TWIK-related alkaline pH activated K+ channel (TALK)

Organism: Rattus norvegicus
Source: Reactome R-RNO-1299361; GO: potassium ion transmembrane transport (GO:0071805)

Inferred computationally, by protein orthology, from the curated human pathway; names of forms and residue numbers follow that pathway's proteins.

PMID: 20393194

Part of: Tandem pore domain potassium channels

Steps:

Step 1: Activation of TALK
Equation: K+ [cytosol] -> K+ [extracellular region]
Catalysed by: TALK1 homomer [plasma membrane], potassium channel activity
Where:
  TALK1 homomer = complex of 2 KCNK16
PMID: 12724142

Members (1): Kcnk16